A KEGG organism pathway
Organism: Paraperibacillus esterisolvens (Prokaryotes > Bacteria > Bacilli > Paraperibacillus)
Genes are placed on KEGG's reference pathway by orthology. The organism may not use every step.
Only part of this genome's gene assignments is listed here.

[Reaction sequence 1 (genes listed for only part of it)]
1) Phosphoenolpyruvate + D-Erythrose 4-phosphate => 2-Dehydro-3-deoxy-D-arabino-heptonate 7-phosphate. Reaction R01826.
2) 2-Dehydro-3-deoxy-D-arabino-heptonate 7-phosphate => 3-Dehydroquinate. 2-Dehydro-3-deoxy-D-arabino-heptonate 7-phosphate <=> 3-Dehydroquinate + Orthophosphate (R03083, EC 4.2.3.4). Catalysed by 3-dehydroquinate synthase: aroB (V1501_13735).
3) 3-Dehydroquinate <=> 3-Dehydroshikimate. 3-Dehydroquinate <=> 3-Dehydroshikimate + H2O (R03084, EC 4.2.1.10). Catalysed by 3-dehydroquinate dehydratase II: aroQ (V1501_14575).
4) 3-Dehydroshikimate <=> Shikimate. Shikimate + NADP+ <=> 3-Dehydroshikimate + NADPH + H+ (R02413, EC 1.1.1.25). Catalysed by shikimate dehydrogenase: aroE (V1501_15165).
5) Shikimate => Shikimate 3-phosphate. ATP + Shikimate <=> ADP + Shikimate 3-phosphate (R02412, EC 2.7.1.71). Catalysed by shikimate kinase: V1501_14655.
6) Shikimate 3-phosphate <=> 5-O-(1-Carboxyvinyl)-3-phosphoshikimate. Phosphoenolpyruvate + Shikimate 3-phosphate <=> Orthophosphate + 5-O-(1-Carboxyvinyl)-3-phosphoshikimate (R03460, EC 2.5.1.19). Catalysed by 3-phosphoshikimate 1-carboxyvinyltransferase: aroA (V1501_13715).
7) 5-O-(1-Carboxyvinyl)-3-phosphoshikimate => Chorismate. 5-O-(1-Carboxyvinyl)-3-phosphoshikimate <=> Chorismate + Orthophosphate (R01714, EC 4.2.3.5). Catalysed by chorismate synthase: aroC (V1501_13740).

[Reaction sequence 2]
1) Chorismate <=> Prephenate (R01715, EC 5.4.99.5). Catalysed by chorismate mutase: aroH (V1501_13730).
2) Prephenate => Phenylpyruvate. Prephenate <=> Phenylpyruvate + H2O + CO2 (R01373, EC 4.2.1.51). Catalysed by prephenate dehydratase: pheA (V1501_15500).
3) Phenylpyruvate <=> L-Phenylalanine. L-Phenylalanine + 2-Oxoglutarate <=> Phenylpyruvate + L-Glutamate (R00694, EC 2.6.1.9). Catalysed by histidinol-phosphate aminotransferase: hisC (V1501_13725).

[Further reactions]
* Indoleglycerol phosphate <=> L-Tryptophan. L-Serine + Indoleglycerol phosphate <=> L-Tryptophan + D-Glyceraldehyde 3-phosphate + H2O (R02722, EC 4.2.1.20). Catalysed by tryptophan synthase alpha chain: trpA (V1501_12405).
* 3-(4-Hydroxyphenyl)pyruvate <=> L-Tyrosine. L-Tyrosine + 2-Oxoglutarate <=> 3-(4-Hydroxyphenyl)pyruvate + L-Glutamate (R00734, EC 2.6.1.9). Catalysed by histidinol-phosphate aminotransferase: hisC.
* L-Arogenate => L-Phenylalanine. L-Arogenate <=> L-Phenylalanine + H2O + CO2 (R00691, EC 4.2.1.51). Catalysed by prephenate dehydratase: pheA.
* Indoleglycerol phosphate <=> Indole. Indoleglycerol phosphate <=> Indole + D-Glyceraldehyde 3-phosphate (R02340, EC 4.2.1.20). Catalysed by tryptophan synthase alpha chain: trpA.
* Indole => L-Tryptophan. L-Serine + Indole <=> L-Tryptophan + H2O (R00674, EC 4.2.1.20). Catalysed by tryptophan synthase alpha chain: trpA.

This pathway is Phenylalanine, tyrosine and tryptophan biosynthesis - Paraperibacillus esterisolvens.
KEGG pathway pest00400
Class: Metabolism > Amino acid metabolism

[Modules complete in this genome]
* Shikimate pathway, phosphoenolpyruvate + erythrose-4P => chorismate (M00022)
* Tryptophan biosynthesis, chorismate => tryptophan (M00023)
